Urea degradation in Phragmitibacter flavus

Class: Nitrogen metabolism. Proteins placed by automatic annotation (unreviewed entries).

Sub-pathway: CO(2) and NH(3) from urea (urease route)
Step 1 of 1: urease (EC 3.5.1.5). Genes: ureA (FEM03_02945, A0A5R8KJ24), ureC (FEM03_02955, A0A5R8KJA5), ureB (FEM03_02950, A0A5R8KKZ5)
  urea + 2 H2O + H(+) = hydrogencarbonate + 2 NH4(+) [RHEA:20557]
